EMBL GEMs Rudaea cellulosilytica DSM 22992: Cofactor and Prosthetic Group Biosynthesis
Organism: Rudaea cellulosilytica DSM 22992
129 reactions and 107 genes.
The model file names no subsystems; reactions are grouped by the subsystem or pathway that their identifiers have in BiGG, VMH, KEGG or MetaCyc, so a group may be only a fragment of its pathway.

- 4-amino-4-deoxychorismate → 4-Aminobenzoate + H+ + Pyruvate in the cytosol. 4-aminobenzoate synthase (EC 4.1.3.38), encoded by WP_018974562.1 or WP_026293471.1.
- 4-Aminobenzoate + 6-hydroxymethyl-dihydropterin pyrophosphate → Dihydropteroate + Diphosphate in the cytosol. Dihydropteroate synthase (EC 2.5.1.15), encoded by WP_033410255.1.
- ATP + Dihydropteroate + L-Glutamate → ADP + 7,8-Dihydrofolate + H+ + Phosphate in the cytosol. Dihydrofolate synthase (EC 6.3.2.17), encoded by WP_018971309.1.
- 7,8-Dihydrofolate + H+ + NADPH ⇌ NADP+ + 5,6,7,8-Tetrahydrofolate in the cytosol. Dihydrofolate reductase (EC 1.5.1.3), encoded by WP_033410395.1.
- Glyceraldehyde 3-phosphate + H+ + Pyruvate → CO2 + 1-deoxy-D-xylulose 5-phosphate in the cytosol. 1-deoxy-D-xylulose 5-phosphate synthase (EC 2.2.1.7), encoded by WP_018974855.1.
- 1-deoxy-D-xylulose 5-phosphate + H+ + NADPH → 2-C-methyl-D-erythritol 4-phosphate + NADP+ in the cytosol. 1-deoxy-D-xylulose reductoisomerase (EC 1.1.1.267), encoded by WP_018972926.1.
- 2-C-methyl-D-erythritol 4-phosphate + CTP + H+ → 4-(cytidine 5'-diphospho)-2-C-methyl-D-erythritol + Diphosphate in the cytosol. 2-C-methyl-D-erythritol 4-phosphate cytidylyltransferase (EC 2.7.7.60), encoded by WP_033409812.1.
- 4-(cytidine 5'-diphospho)-2-C-methyl-D-erythritol + ATP → 2-phospho-4-(cytidine 5'-diphospho)-2-C-methyl-D-erythritol + ADP + H+ in the cytosol. 4-(cytidine 5'-diphospho)-2-C-methyl-D-erythritol kinase (EC 2.7.1.148), encoded by WP_018971208.1.
- 2-phospho-4-(cytidine 5'-diphospho)-2-C-methyl-D-erythritol → 2-C-methyl-D-erythritol 2,4-cyclodiphosphate + CMP in the cytosol. 2-C-methyl-D-erythritol 2,4-cyclodiphosphate synthase (EC 4.6.1.12), encoded by WP_018973729.1.
- 2-C-methyl-D-erythritol 2,4-cyclodiphosphate + NADH → 1-hydroxy-2-methyl-2-(E)-butenyl 4-diphosphate + H2O + NAD+ in the cytosol. 2C-methyl-D-erythritol 2,4 cyclodiphosphate dehydratase, encoded by WP_018974364.1.
- H+ + 1-hydroxy-2-methyl-2-(E)-butenyl 4-diphosphate + NADH → Dimethylallyl diphosphate + H2O + NAD+ in the cytosol. 1-hydroxy-2-methyl-2-(E)-butenyl 4-diphosphate reductase (dmpp) (EC 1.17.1.2), encoded by WP_018971323.1 or WP_018973287.1.
- Dimethylallyl diphosphate + Isopentenyl diphosphate → Geranyl diphosphate + Diphosphate in the cytosol. Dimethylallyltranstransferase (EC 2.5.1.1), encoded by WP_083918867.1.
- Geranyl diphosphate + Isopentenyl diphosphate → Farnesyl diphosphate + Diphosphate in the cytosol. Geranyltranstransferase (EC 2.5.1.10), encoded by WP_083918867.1.
- Farnesyl diphosphate + H2O + Protoheme → Heme O + Diphosphate in the cytosol. Heme O synthase (EC 2.5.1.-), encoded by WP_018971794.1.
- Farnesyl diphosphate + 5 Isopentenyl diphosphate → All-trans-Octaprenyl diphosphate + 5 Diphosphate in the cytosol. Octaprenyl pyrophosphate synthase (EC 2.5.1.90), encoded by WP_026293371.1.
- 1,4-Dihydroxy-2-naphthoate + All-trans-Octaprenyl diphosphate → 2-Demethylmenaquinone 8 + CO2 + H+ + Diphosphate in the cytosol. 1,4-dihydroxy-2-naphthoate octaprenyltransferase, no gene assigned.
- 2-Demethylmenaquinone 8 + S-Adenosyl-L-methionine → S-Adenosyl-L-homocysteine + H+ + Menaquinone 8 in the cytosol. S-adenosylmethione:2-demethylmenaquinone methyltransferase, encoded by WP_018972113.1 or WP_018972455.1.
- 4-Hydroxybenzoate + All-trans-Octaprenyl diphosphate → 3-Octaprenyl-4-hydroxybenzoate + Diphosphate in the cytosol. Hydroxybenzoate octaprenyltransferase (EC 2.5.1.39), encoded by WP_018971845.1.
- 3-Octaprenyl-4-hydroxybenzoate + H+ → 2-Octaprenylphenol + CO2 in the cytosol. Octaprenyl-hydroxybenzoate decarboxylase (EC 4.1.1.98), no gene assigned.
- 2-Octaprenylphenol + 0.5 O2 → 2-Octaprenyl-6-hydroxyphenol in the cytosol. 2-Octaprenylphenol hydroxylase, encoded by WP_018971992.1.
- Farnesyl diphosphate + 8 Isopentenyl diphosphate → 8 Diphosphate + Undecaprenyl diphosphate in the cytosol. Undecaprenyl diphosphate synthase (EC 2.5.1, 2.5.1.31, 2.5.1.), encoded by WP_033408963.1.
- H+ + 1-hydroxy-2-methyl-2-(E)-butenyl 4-diphosphate + NADH → H2O + Isopentenyl diphosphate + NAD+ in the cytosol. 1-hydroxy-2-methyl-2-(E)-butenyl 4-diphosphate reductase (ipdp) (EC 1.17.1.2), encoded by WP_018971323.1 or WP_018973287.1.
- 1-deoxy-D-xylulose 5-phosphate + NAD+ + O-Phospho-4-hydroxy-L-threonine → CO2 + H+ + 2 H2O + NADH + Pyridoxine 5'-phosphate + Phosphate in the cytosol. Pyridoxine 5'-phosphate synthase, encoded by WP_018972147.1 and WP_026293464.1.
- O2 + Pyridoxine 5'-phosphate → Hydrogen peroxide + Pyridoxal 5'-phosphate in the cytosol. Pyridoxine 5'-phosphate oxidase (EC 1.4.3.5), encoded by WP_018971240.1 or WP_018971346.1.
- D-Alanine + Pyridoxal 5'-phosphate → Pyridoxamine 5'-phosphate + Pyruvate in the cytosol. D-alanine transaminase, encoded by WP_018972727.1.
- H2O + O2 + Pyridoxamine 5'-phosphate → Hydrogen peroxide + Ammonium + Pyridoxal 5'-phosphate in the cytosol. Pyridoxamine 5'-phosphate oxidase (EC 1.4.3.5), encoded by WP_018971240.1 or WP_018971346.1.
- L-Alanine + Pyridoxal 5'-phosphate → Pyridoxamine 5'-phosphate + Pyruvate in the cytosol. Alanine transaminase, encoded by WP_018972727.1.
- ATP + L-Cysteine + 1-deoxy-D-xylulose 5-phosphate + L-Tyrosine → 4-Methyl-5-(2-phosphoethyl)-thiazole + L-Alanine + AMP + CO2 + H+ + H2O + Diphosphate + 4-Hydroxy-benzyl alcohol in the cytosol. Thiazole phosphate synthesis, encoded by WP_083918830.1.
- 2-Methyl-4-amino-5-hydroxymethylpyrimidine diphosphate + 4-Methyl-5-(2-phosphoethyl)-thiazole + H+ → Diphosphate + Thiamin monophosphate in the cytosol. Thiamine-phosphate diphosphorylase (EC 2.5.1.3), encoded by WP_026292933.1.
- ATP + Thiamin monophosphate → ADP + Thiamine diphosphate in the cytosol. Thiamine-phosphate kinase (EC 2.7.4.16), encoded by WP_083918830.1.
- H2O + Thiamine diphosphate → H+ + Phosphate + Thiamin monophosphate in the cytosol. Thiamin pyrophosphatase (EC 3.6.1.15), encoded by WP_018974612.1.
- ATP + Dehydroglycine + 1-deoxy-D-xylulose 5-phosphate + H+ + IscS with bound sulfur + NADPH → 4-Methyl-5-(2-phosphoethyl)-thiazole + AMP + CO2 + 2 H2O + IscS sulfur acceptor protein + NADP+ + Diphosphate in the cytosol. Thiazole phosphate synthesis, no gene assigned.
- L-Cysteine + IscS sulfur acceptor protein → L-Alanine + IscS with bound sulfur in the cytosol. ISC Cysteine desulfuration, no gene assigned.
- IscS with bound sulfur + MoaD Protein with bound AMP + NADH → AMP + IscS sulfur acceptor protein + MoaD Protein with thiocarboxylate + NAD+ in the cytosol. MoaD sulfuration (nadh, assumed), no gene assigned.
- Cyclic pyranopterin monophosphate + Cu2+ + 2 MoaD Protein with thiocarboxylate → 5 H+ + 2 MoaD Protein with carboxylate + Molybdopterin in the cytosol. Molybdopterin synthase, encoded by WP_018974581.1 and WP_018974582.1.
- ATP + H+ + MoaD Protein with carboxylate → MoaD Protein with bound AMP + Diphosphate in the cytosol. Molybdopterin synthase sulfurylase, encoded by WP_018974727.1.
- ATP + H+ + Molybdopterin → Adenylated molybdopterin + Diphosphate in the cytosol. Molybdopterin adenylyltransferase (EC 2.7.7.75), encoded by WP_018971215.1.
- Molybdenum cofactor + Adenylated molybdopterin → AMP + Bis-molybdenum cofactor + Cu2+ in the cytosol. Bis-molybdenum cofactor synthase, encoded by WP_018973256.1.
- Bis-molybdenum cofactor + GTP + H+ → Bis-molybdopterin mono-guanine dinucleotide + Diphosphate in the cytosol. Bis-molybdopterin guanine dinucleotide synthase (single GDP), encoded by WP_026293276.1.
- Bis-molybdopterin mono-guanine dinucleotide + GTP + H+ → Bis-molybdopterin guanine dinucleotide + Diphosphate in the cytosol. Bis-molybdopterin guanine dinucleotide synthase, encoded by WP_026293276.1.
- 2 H+ + Molybdate + Adenylated molybdopterin → AMP + Cu2+ + H2O + Molybdenum cofactor in the cytosol. Molybdenum cofactor synthase, encoded by WP_018973256.1.
- 2-Demethylmenaquinol 8 + S-Adenosyl-L-methionine → S-Adenosyl-L-homocysteine + H+ + Menaquinol 8 in the cytosol. S-adenosylmethione:2-demthylmenaquinole methyltransferase (menaquinone 8) (EC 2.1.1.163), encoded by WP_018972455.1.
- 5-amino-1-(5-phospho-D-ribosyl)imidazole + H2O → 4-Amino-2-methyl-5-phosphomethylpyrimidine + 2 Formate + 4 H+ in the cytosol. 4-amino-2-methyl-5-phosphomethylpyrimidine synthetase, encoded by WP_018971642.1.
- 4-Amino-2-methyl-5-phosphomethylpyrimidine + ATP → 2-Methyl-4-amino-5-hydroxymethylpyrimidine diphosphate + ADP in the cytosol. Phosphomethylpyrimidine kinase (EC 2.7.4.7), encoded by WP_026292933.1.
- 2-Methyl-4-amino-5-hydroxymethylpyrimidine diphosphate + H2O → 4-Amino-2-methyl-5-phosphomethylpyrimidine + H+ + Phosphate in the cytosol. 2-Methyl-4-amino-5-hydroxymethylpyrimidine diphosphatase, encoded by WP_018974612.1.
- 5-amino-1-(5-phospho-D-ribosyl)imidazole + H2O + NAD+ → 4-Amino-2-methyl-5-phosphomethylpyrimidine + 2 Formate + 3 H+ + NADH in the cytosol. 4-amino-2-methyl-5-phosphomethylpyrimidine synthetase, encoded by WP_018971642.1.
- L-Aspartate + H+ → Beta-Alanine + CO2 in the cytosol. Aspartate 1-decarboxylase (EC 4.1.1.15), encoded by WP_018971348.1 or WP_018974290.1.
- Beta-Alanine + ATP + (R)-Pantoate → AMP + H+ + (R)-Pantothenate + Diphosphate in the cytosol. Pantothenate synthase (EC 6.3.2.1), encoded by WP_018971349.1.
- ATP + (R)-Pantothenate → D-4'-Phosphopantothenate + ADP + H+ in the cytosol. Pantothenate kinase (EC 2.7.1.33), encoded by WP_018971625.1.
- D-4'-Phosphopantothenate + CTP + L-Cysteine → N-((R)-4-Phosphopantothenoyl)-L-cysteine + CMP + H+ + Diphosphate in the cytosol. Phosphopantothenate-cysteine ligase (EC 6.3.2.5), encoded by WP_051084126.1.
- N-((R)-4-Phosphopantothenoyl)-L-cysteine + H+ → CO2 + Pantetheine 4'-phosphate in the cytosol. Phosphopantothenoylcysteine decarboxylase (EC 4.1.1.36), encoded by WP_051084126.1.
- ATP + H+ + Pantetheine 4'-phosphate → Dephospho-CoA + Diphosphate in the cytosol. Pantetheine-phosphate adenylyltransferase (EC 2.7.7.3), encoded by WP_018971267.1.
- ATP + Dephospho-CoA → ADP + CoA + H+ in the cytosol. Dephospho-CoA kinase (EC 2.7.1.24), encoded by WP_018972767.1.
- L-Aspartate + Ubiquinone-8 → H+ + Iminoaspartate + Ubiquinol-8 in the cytosol. L-aspartate oxidase, no gene assigned.
- Dihydroxyacetone phosphate + Iminoaspartate → 2 H2O + Phosphate + Quinolinate in the cytosol. Quinolinate synthase (EC 2.5.1.72), no gene assigned.
- 2 H+ + 5-Phospho-alpha-D-ribose 1-diphosphate + Quinolinate → CO2 + Nicotinate D-ribonucleotide + Diphosphate in the cytosol. Nicotinate-nucleotide diphosphorylase (carboxylating) (EC 2.4.2.19), encoded by WP_018973950.1.
- L-Cysteine + Dethiobiotin → L-Alanine + Biotin + 2 H+ in the cytosol. Biotin synthase (ala-L producing), encoded by WP_026293105.1.
- Dethiobiotin + 2 Sulfur ⇌ Biotin + Hydrogen sulfide in the cytosol. Biotin synthase (EC 2.8.1.6), no gene assigned.
- S-Adenosyl-L-methionine + Dethiobiotin + Sulfur → Biotin + 5'-Deoxyadenosine + H+ + L-Methionine in the cytosol. Biotin synthase (EC 2.8.1.6), encoded by WP_026293105.1.
- 5'-Deoxyadenosine + H2O → 5'-deoxyribose + Adenine in the cytosol. 5'-deoxyadenosine nuclosidase, no gene assigned.
- GTP + H2O → Cyclic pyranopterin monophosphate + Diphosphate in the cytosol. Cyclic pyranopterin monophosphate synthase (EC 4.1.99.18), no gene assigned.
- D-Ribulose 5-phosphate → 3,4-dihydroxy-2-butanone 4-phosphate + Formate + H+ in the cytosol. 3,4-Dihydroxy-2-butanone-4-phosphate synthase (EC 4.1.99.12), encoded by WP_018972732.1 or WP_018974759.1.
- 4-(1-D-Ribitylamino)-5-aminouracil + 3,4-dihydroxy-2-butanone 4-phosphate → 6,7-Dimethyl-8-(1-D-ribityl)lumazine + 2 H2O + Phosphate in the cytosol. Riboflavin synthase (EC 2.5.1.78), encoded by WP_018972733.1.
- 2 6,7-Dimethyl-8-(1-D-ribityl)lumazine → 4-(1-D-Ribitylamino)-5-aminouracil + Riboflavin in the cytosol. Riboflavin synthase (EC 2.5.1.9), encoded by WP_018972730.1.
- ATP + Riboflavin → ADP + FMN + H+ in the cytosol. Riboflavin kinase (EC 2.7.1.26), encoded by WP_026292929.1.
- ATP + FMN + H+ → FAD + Diphosphate in the cytosol. FMN adenylyltransferase (EC 2.7.7.2), encoded by WP_026292929.1.
- FMN + H+ + NADH → Reduced FMN + NAD+ in the cytosol. FMN reductase (EC 1.5.1.42), encoded by WP_018973923.1 or WP_018974632.1.
- FMN + H+ + NADPH → Reduced FMN + NADP+ in the cytosol. FMN reductase (EC 1.5.1.39), encoded by WP_018974632.1.
- H+ + O-Succinylbenzoyl-CoA → 1,4-dihydroxy-2-napthoyl-CoA + H2O in the cytosol. 1,4-dihydroxy-2-napthoyl-CoA synthase, no gene assigned.
- 1,4-dihydroxy-2-napthoyl-CoA + H2O → CoA + 1,4-Dihydroxy-2-naphthoate + H+ in the cytosol. 1,4-dihydroxy-2-napthoyl-CoA thioesterase, encoded by WP_018972979.1.
- D-Erythrose 4-phosphate + H2O + NAD+ ⇌ 4-Phospho-D-erythronate + 2 H+ + NADH in the cytosol. Erythrose 4-phosphate dehydrogenase (EC 1.2.1.72), encoded by WP_018972783.1.
- 4-Phospho-D-erythronate + NAD+ ⇌ H+ + NADH + 2-Oxo-3-hydroxy-4-phosphobutanoate in the cytosol. Erythronate 4-phosphate (4per) dehydrogenase (EC 1.1.1.290), no gene assigned.
- L-Glutamate + 2-Oxo-3-hydroxy-4-phosphobutanoate ⇌ 2-Oxoglutarate + O-Phospho-4-hydroxy-L-threonine in the cytosol. O-Phospho-4-hydroxy-L-threonine:2-oxoglutarate aminotransferase (EC 2.6.1.52), encoded by WP_018974553.1.
- H2O + O-Phospho-4-hydroxy-L-threonine → 4-Hydroxy-L-threonine + Phosphate in the cytosol. 4-Hydroxy-L-threonine synthase (EC 4.2.3.1), encoded by WP_018974627.1.
- 4-Hydroxy-L-threonine + ATP → ADP + H+ + O-Phospho-4-hydroxy-L-threonine in the cytosol. 4-Hydroxy-L-threonine kinase (EC 2.7.1), no gene assigned.
- ATP + GDP → AMP + H+ + Guanosine 3',5'-bis(diphosphate) in the cytosol. GDP diphosphokinase (EC 2.7.6.5), encoded by WP_018971532.1 or WP_018973092.1.
- H2O + Guanosine 3',5'-bis(diphosphate) → GDP + Diphosphate in the cytosol. Guanosine-3',5'-bis(diphosphate) 3'-diphosphatase (EC 3.1.7.2), encoded by WP_018971532.1.
- ATP + L-Cysteine + L-Glutamate → ADP + Gamma-L-Glutamyl-L-cysteine + H+ + Phosphate in the cytosol. Gamma-glutamylcysteine synthetase (EC 6.3.2.2), no gene assigned.
- ATP + Gamma-L-Glutamyl-L-cysteine + Glycine → ADP + Reduced glutathione + H+ + Phosphate in the cytosol. Glutathione synthetase (EC 6.3.2.3), encoded by WP_018973100.1.
- Formaldehyde + Reduced glutathione ⇌ Hydroxymethylglutathione in the cytosol. Formaldehyde glutathione ligase (spontaneous) (EC 4.4.1.22), spontaneous (no gene).
- Hydroxymethylglutathione + NAD+ ⇌ S-Formylglutathione + H+ + NADH in the cytosol. Formaldehyde dehydrogenase (EC 1.1.1, 1.1.1.284), encoded by WP_026293212.1.
- S-Formylglutathione + H2O → Formate + Reduced glutathione + H+ in the cytosol. S-Formylglutathione hydralase (EC 3.1.2.12), encoded by WP_018972907.1.
- Oxidized glutathione + H+ + NADPH ⇌ 2 Reduced glutathione + NADP+ in the cytosol. Glutathione oxidoreductase (EC 1.8.1.7), no gene assigned.
- Reduced glutathione + H2O → Cys-Gly + L-Glutamate in the periplasm. Glutathione hydralase (periplasmic) (EC 3.4.19, 3.4.19.13), encoded by WP_083918732.1.
- GTP + H2O → 2-Amino-4-hydroxy-6-(erythro-1,2,3-trihydroxypropyl)dihydropteridine triphosphate + Formate + H+ in the cytosol. GTP cyclohydrolase I (EC 3.5.4.16), encoded by WP_018972101.1 or WP_018973219.1.
- 2-Amino-4-hydroxy-6-(erythro-1,2,3-trihydroxypropyl)dihydropteridine triphosphate + H2O → Dihydroneopterin monophosphate + H+ + Diphosphate in the cytosol. Dihydroneopterin triphosphate pyrophosphatase (EC 3.6.1.67), encoded by WP_018972539.1 or WP_018972766.1 or WP_018973062.1 or WP_018974863.1.
- Dihydroneopterin monophosphate + H2O → Dihydroneopterin + Phosphate in the cytosol. Dihydroneopterin monophosphate dephosphorylase (EC 3.6.1.-), encoded by WP_018972539.1 or WP_018973062.1 or WP_018974863.1.
- Dihydroneopterin ⇌ 6-hydroxymethyl dihydropterin + Glycolaldehyde in the cytosol. Dihydroneopterin aldolase reversible (EC 4.1.2.25), encoded by WP_018971770.1.
- 6-hydroxymethyl dihydropterin + ATP → 6-hydroxymethyl-dihydropterin pyrophosphate + AMP + H+ in the cytosol. 6-hydroxymethyl-dihydropterin pyrophosphokinase (EC 2.7.6.3), encoded by WP_018971351.1.
- GTP + 3 H2O → 2,5-Diamino-6-(ribosylamino)-4-(3H)-pyrimidinone 5'-phosphate + Formate + 2 H+ + Diphosphate in the cytosol. GTP cyclohydrolase II (25drapp) (EC 3.5.4.25), encoded by WP_018972732.1.
- 2,5-Diamino-6-(ribosylamino)-4-(3H)-pyrimidinone 5'-phosphate + H+ + H2O → 5-Amino-6-(5'-phosphoribosylamino)uracil + Ammonium in the cytosol. Diaminohydroxyphosphoribosylaminopryrimidine deaminase (25drapp) (EC 3.5.4.26), encoded by WP_018972729.1.
- 5-Amino-6-(5'-phosphoribosylamino)uracil + H+ + NADPH → 5-Amino-6-(5'-phosphoribitylamino)uracil + NADP+ in the cytosol. 5-amino-6-(5-phosphoribosylamino)uracil reductase (EC 1.1.1.193), encoded by WP_018972729.1.
- 5-Amino-6-(5'-phosphoribitylamino)uracil + H2O → 4-(1-D-Ribitylamino)-5-aminouracil + Phosphate in the cytosol. Pyrimidine phosphatase (EC 3.1.3.-), encoded by WP_018973968.1.
- ATP + GTP → AMP + Guanosine 3'-diphosphate 5'-triphosphate + H+ in the cytosol. GTP diphosphokinase (EC 2.7.6.5), encoded by WP_018973092.1.
- Guanosine 3'-diphosphate 5'-triphosphate + H2O → GTP + Diphosphate in the cytosol. Guanosine 3'-diphosphate 5'-triphosphate 3'-diphosphatase (EC 3.1.7.2), encoded by WP_018971532.1.
- Guanosine 3'-diphosphate 5'-triphosphate + H2O → H+ + Phosphate + Guanosine 3',5'-bis(diphosphate) in the cytosol. Guanosine-5'-triphosphate,3'-diphosphate diphosphatase (EC 3.6.1.40), encoded by WP_051084209.1.
- 4-Amino-5-hydroxymethyl-2-methylpyrimidine + ATP → 4-Amino-2-methyl-5-phosphomethylpyrimidine + ADP + H+ in the cytosol. Hydroxymethylpyrimidine kinase (ATP) (EC 2.7.1.49), encoded by WP_026292933.1.
- H+ + Octanoyl-ACP (n-C8:0ACP) → Acyl carrier protein + Octanoate (protein bound) in the cytosol. Lipoyl(octanoyl) transferase, encoded by WP_083918884.1.
- [4Fe-4S] iron-sulfur cluster + 2 S-Adenosyl-L-methionine + H+ + NAD+ + Octanoate (protein bound) → [2Fe-2S] iron-sulfur cluster + 2 5'-Deoxyadenosine + 2 Fe2+ + Lipoate (protein bound) + 2 L-Methionine + NADH in the cytosol. Lipoate synthase, encoded by WP_018972435.1.
- [2Fe-2S] iron-sulfur cluster + S-Adenosyl-L-methionine + Dethiobiotin → [2Fe-1S] desulfurated iron-sulfur cluster + Biotin + 5'-Deoxyadenosine + H+ + L-Methionine in the cytosol. Biotin synthase, encoded by WP_026293105.1.
- [2Fe-1S] desulfurated iron-sulfur cluster + ATP + H2O + SufBCD scaffold complex + SufSE with bound sulfur → ADP + 5 H+ + Phosphate + SufBCD with bound [2Fe-2S] cluster + SufSE sulfur acceptor complex in the cytosol. SUF [2Fe-2S] regeneration, encoded by WP_018971393.1 and WP_018971396.1 and WP_018971398.1 and WP_018974185.1 and WP_083918744.1.
- ATP + FADH2 + 2 Fe2+ + H2O + SufBCD with bound [2Fe-2S] cluster + 2 SufSE with bound sulfur → ADP + FAD + 7 H+ + Phosphate + SufBCD with two bound [2Fe-2S] clusters + 2 SufSE sulfur acceptor complex in the cytosol. SUF [2Fe-2S] Synthesis II, no gene assigned.
- FADH2 + 2 H+ + SufBCD with two bound [2Fe-2S] clusters → FAD + SufBCD with bound [4Fe-4S] cluster in the cytosol. SUF [4Fe-4S] Reduction, encoded by WP_018971396.1 and WP_018971398.1 and WP_083918744.1.
- 4 H+ + SufBCD with bound [4Fe-4S] cluster → [4Fe-4S] iron-sulfur cluster + SufBCD scaffold complex in the cytosol. SUF [4Fe-4S] Transfer, encoded by WP_018971396.1 and WP_018971398.1 and WP_018974221.1 and WP_083918744.1.
- L-Cysteine + SufSE sulfur acceptor complex → L-Alanine + SufSE with bound sulfur in the cytosol. SUF Cysteine desulfuration, encoded by WP_018971393.1 and WP_018974185.1.
- 4 H+ + SufBCD with bound [2Fe-2S] cluster → [2Fe-2S] iron-sulfur cluster + SufBCD scaffold complex in the cytosol. SUF [2Fe-2S] Transfer, encoded by WP_018971396.1 and WP_018971398.1 and WP_018974221.1 and WP_083918744.1.
- Fe2+ + Protoporphyrin → 2 H+ + Protoheme in the cytosol. Ferrochelatase (EC 4.99.1.1), encoded by WP_051084127.1.
- Fe2+ + Sirohydrochlorin → 3 H+ + Siroheme in the cytosol. Sirohydrochlorin ferrochelatase (EC 4.99.1.4), encoded by WP_018972198.1.
- 3-Methyl-2-oxobutanoate + H2O + 5,10-Methylenetetrahydrofolate → 2-Dehydropantoate + 5,6,7,8-Tetrahydrofolate in the cytosol. 3-methyl-2-oxobutanoate hydroxymethyltransferase (EC 2.1.2.11), encoded by WP_018971350.1.
- 2-Dehydropantoate + H+ + NADPH → NADP+ + (R)-Pantoate in the cytosol. 2-dehydropantoate 2-reductase (EC 1.1.1.169), encoded by WP_018973491.1.
- H2O + NAD+ → AMP + 2 H+ + NMN in the cytosol. NAD diphosphatase (EC 3.6.1.9), encoded by WP_018972546.1 or WP_026293265.1.
- ATP + NAD+ → ADP + H+ + NADP+ in the cytosol. NAD kinase (EC 2.7.1.23), encoded by WP_018973434.1.
- ATP + Deamino-NAD+ + Ammonium → AMP + H+ + NAD+ + Diphosphate in the cytosol. NAD synthase (nh3) (EC 6.3.1.5), encoded by WP_018971491.1.
- H2O + NMN → Phosphate + N Ribosylnicotinamide C11H15N2O5 in the extracellular space. Nmn hydrolysis (EC 3.1.3.5), encoded by WP_018972484.1.
- H2O + Nicotinamide → Nicotinate + Ammonium in the cytosol. Nicotinamidase (EC 3.5.1.19), encoded by WP_018973365.1.
- ATP + Pyridoxal → ADP + H+ + Pyridoxal 5'-phosphate in the cytosol. Pyridoxal kinase (EC 2.7.1.35), no gene assigned.
- S-Adenosyl-L-methionine + NADPH + L-Tyrosine → P-Cresol + 5'-Deoxyadenosine + Dehydroglycine + H+ + L-Methionine + NADP+ in the cytosol. Tyrosine lyase (EC 4.1.99.19), encoded by WP_051084135.1.
- Coproporphyrinogen III + 2 H+ + O2 → 2 CO2 + 2 H2O + Protoporphyrinogen IX in the cytosol. Coproporphyrinogen oxidase (O2 required) (EC 1.3.3.3), encoded by WP_083918885.1.
- 1.5 O2 + Protoporphyrinogen IX → 3 H2O + Protoporphyrin in the cytosol. Protoporphyrinogen oxidase (aerobic) (EC 1.3.3.4), encoded by WP_018972542.1 or WP_083919035.1.
- 2 S-Adenosyl-L-methionine + Coproporphyrinogen III → 2 CO2 + 2 5'-Deoxyadenosine + 2 L-Methionine + Protoporphyrinogen IX in the cytosol. Oxygen Independent coproporphyrinogen-III oxidase (EC 1.3.99.22), encoded by WP_018971550.1 or WP_083918859.1.
- L-Glutamate 1-semialdehyde ⇌ 5-Amino-4-oxopentanoate in the cytosol. Glutamate-1-semialdehyde aminotransferase (EC 5.4.3.8), encoded by WP_018972315.1 or WP_018974865.1.
- 2 5-Amino-4-oxopentanoate → H+ + 2 H2O + Porphobilinogen in the cytosol. Porphobilinogen synthase (EC 4.2.1.24), encoded by WP_026293150.1.
- H2O + 4 Porphobilinogen → Hydroxymethylbilane + 4 Ammonium in the cytosol. Hydroxymethylbilane synthase (EC 4.3.1.8), encoded by WP_018972655.1.
- Hydroxymethylbilane → H2O + Uroporphyrinogen III in the cytosol. Uroporphyrinogen-III synthase (EC 4.2.1.75), encoded by WP_026293054.1.
- 2 S-Adenosyl-L-methionine + Uroporphyrinogen III → 2 S-Adenosyl-L-homocysteine + Dihydrosirohydrochlorin + H+ in the cytosol. Uroporphyrinogen methyltransferase (EC 2.1.1.107), encoded by WP_018972076.1 or WP_018972198.1.
- Dihydrosirohydrochlorin + NAD+ → H+ + NADH + Sirohydrochlorin in the cytosol. Sirohydrochlorin dehydrogenase (NAD) (EC 1.3.1.76), encoded by WP_018972198.1.
- 4 H+ + Uroporphyrinogen III → 4 CO2 + Coproporphyrinogen III in the cytosol. Uroporphyrinogen decarboxylase (uroporphyrinogen III) (EC 4.1.1.37), encoded by WP_018971415.1.
- L-Glutamyl-tRNA(Glu) + H+ + NADPH → L-Glutamate 1-semialdehyde + NADP+ + TRNA (Glu) in the cytosol. Glutamyl-tRNA reductase (EC 1.2.1.70), encoded by WP_018971212.1.
- ATP + L-Glutamate + TRNA (Glu) → AMP + L-Glutamyl-tRNA(Glu) + Diphosphate in the cytosol. Glutamyl-tRNA synthetase (EC 6.1.1.24), encoded by WP_018973706.1 or WP_018974241.1.

Genes: WP_018974612.1, WP_018974627.1, WP_018974562.1, WP_026293471.1, WP_018972727.1, WP_018972455.1, WP_018972113.1, WP_018971642.1, WP_018972729.1, WP_018971348.1, WP_018974290.1, WP_018973256.1, WP_026293276.1, WP_026293105.1, WP_018971208.1, WP_083918885.1, WP_018971550.1, WP_083918859.1, WP_018972732.1, WP_018974759.1, WP_033410395.1, WP_018971309.1, WP_018972979.1, WP_018971770.1, WP_033410255.1, WP_083918867.1, WP_018971323.1, WP_018973287.1, WP_018972539.1, WP_018973062.1, WP_018974863.1, WP_018972766.1, WP_018972767.1, WP_018973491.1, WP_018972926.1, WP_018974855.1, WP_018972783.1, WP_026293212.1, WP_051084127.1, WP_026292929.1, WP_018973923.1, WP_018974632.1, WP_018972315.1, WP_018974865.1, WP_018971532.1, WP_018973092.1, WP_018971212.1, WP_018973706.1, WP_018974241.1, WP_083918732.1, WP_018973100.1, WP_018972101.1, WP_018973219.1, WP_051084209.1, WP_018971845.1, WP_018971794.1, WP_018972655.1, WP_026292933.1, WP_018971351.1, WP_083918884.1, WP_018972435.1, WP_018974364.1, WP_018973729.1, WP_033409812.1, WP_018971350.1, WP_018971215.1, WP_018974581.1, WP_018974582.1, WP_018974727.1, WP_018972546.1, WP_026293265.1, WP_018973434.1, WP_018971491.1, WP_018972484.1, WP_018973365.1, WP_018973950.1, WP_026293371.1, WP_018974553.1, WP_018971992.1, WP_018971349.1, WP_018971240.1, WP_018971346.1, WP_018972147.1, WP_026293464.1, WP_018973968.1, WP_018971625.1, WP_026293150.1, WP_051084126.1, WP_018972542.1, WP_083919035.1, WP_018971267.1, WP_018972733.1, WP_018972730.1, WP_018971393.1, WP_018971396.1, WP_018971398.1, WP_018974185.1, WP_083918744.1, WP_018974221.1, WP_018972907.1, WP_018972198.1, WP_083918830.1, WP_051084135.1, WP_033408963.1, WP_018972076.1, WP_026293054.1, WP_018971415.1